Urea degradation in Quisquiliibacterium transsilvanicum

Class: Nitrogen metabolism. Proteins placed by automatic annotation (unreviewed entries).

Sub-pathway: CO(2) and NH(3) from urea (urease route)
Step 1 of 1: urease (EC 3.5.1.5). Genes: ureA (HNQ70_003051, A0A7W8HKU7), ureC (HNQ70_003054, A0A7W8M9G1), ureB (HNQ70_003053, A0A7W8MA52)
  urea + 2 H2O + H(+) = hydrogencarbonate + 2 NH4(+) [RHEA:20557]
